Organism: Lacrimispora algidixylanolytica. Proteins placed by automatic annotation (unreviewed entries).

Sub-pathway: CO(2) and NH(3) from carbamoyl phosphate
Step 1 of 1: carbamate kinase (EC 2.7.2.2). Genes: BET01_20145 (A0A419T218), BET01_17450 (A0A419T5E0), BET01_02525 (A0A419TCP6)
  hydrogencarbonate + NH4(+) + ATP = carbamoyl phosphate + ADP + H2O + H(+) [RHEA:10152]

Pathway: carbamoyl phosphate degradation (metabolic intermediate metabolism) in Lacrimispora algidixylanolytica.
